A KEGG organism pathway
Organism: Citrobacter pasteurii (Prokaryotes > Bacteria > Enterobacteria > Citrobacter)
Genes are placed on KEGG's reference pathway by orthology. The organism may not use every step.

[Reaction sequence 1 (genes listed for only part of it)]
1. L-Aspartate => 4-Phospho-L-aspartate. ATP + L-Aspartate <=> ADP + 4-Phospho-L-aspartate (R00480, EC 2.7.2.4). Catalysed by aspartate kinase: CUC49_20850; bifunctional aspartokinase / homoserine dehydrogenase 1: CUC49_00010; bifunctional aspartokinase / homoserine dehydrogenase 2: metL (CUC49_20340).
2. 4-Phospho-L-aspartate => L-Aspartate 4-semialdehyde. L-Aspartate 4-semialdehyde + Orthophosphate + NADP+ <=> 4-Phospho-L-aspartate + NADPH + H+ (R02291, EC 1.2.1.11). Catalysed by aspartate-semialdehyde dehydrogenase: asd (CUC49_17675).
3. L-Aspartate 4-semialdehyde <=> L-Homoserine. L-Homoserine + NAD+ <=> L-Aspartate 4-semialdehyde + NADH + H+ (R01773, EC 1.1.1.3). Catalysed by bifunctional aspartokinase / homoserine dehydrogenase 1: CUC49_00010; bifunctional aspartokinase / homoserine dehydrogenase 2: metL. Alternatively: L-Homoserine + NADP+ <=> L-Aspartate 4-semialdehyde + NADPH + H+ (R01775, EC 1.1.1.3). Catalysed by bifunctional aspartokinase / homoserine dehydrogenase 1: CUC49_00010; bifunctional aspartokinase / homoserine dehydrogenase 2: metL.
4. L-Homoserine <=> O-Succinyl-L-homoserine. Succinyl-CoA + L-Homoserine <=> CoA + O-Succinyl-L-homoserine (R01777, EC 2.3.1.46). Catalysed by homoserine O-succinyltransferase/O-acetyltransferase: CUC49_20715.
5. O-Succinyl-L-homoserine => L-Cystathionine. O-Succinyl-L-homoserine + L-Cysteine <=> L-Cystathionine + Succinate (R03260, EC 2.5.1.48). Catalysed by cystathionine gamma-synthase: CUC49_20335.
6. From the product of step 3: L-Homoserine => O-Phospho-L-homoserine. ATP + L-Homoserine <=> ADP + O-Phospho-L-homoserine (R01771, EC 2.7.1.39). Catalysed by homoserine kinase: CUC49_00015.
7. O-Phospho-L-homoserine => L-Cystathionine. Reaction R13363. No gene is listed for this step.
8. L-Cystathionine => L-Homocysteine. L-Cystathionine + H2O <=> L-Homocysteine + Ammonia + Pyruvate (R01286, EC 4.4.1.13). Catalysed by cysteine-S-conjugate beta-lyase: CUC49_15590, CUC49_22550; cysteine-S-conjugate beta-lyase: CUC49_07365, CUC49_13610.
9. L-Homocysteine => L-Methionine. 5-Methyltetrahydrofolate + L-Homocysteine <=> Tetrahydrofolate + L-Methionine (R00946, EC 2.1.1.13). Catalysed by 5-methyltetrahydrofolate--homocysteine methyltransferase: CUC49_20740. Alternatively: 5-Methyltetrahydropteroyltri-L-glutamate + L-Homocysteine <=> Tetrahydropteroyltri-L-glutamate + L-Methionine (R04405, EC 2.1.1.14). Catalysed by 5-methyltetrahydropteroyltriglutamate--homocysteine methyltransferase: CUC49_19725.

[Reaction sequence 2]
1. L-Serine <=> O-Acetyl-L-serine. L-Serine + Acetyl-CoA <=> O-Acetyl-L-serine + CoA (R00586, EC 2.3.1.30). Catalysed by serine O-acetyltransferase: CUC49_18600.
2. O-Acetyl-L-serine + Hydrogen sulfide => L-Cysteine. O-Acetyl-L-serine + Hydrogen sulfide <=> L-Cysteine + Acetate (R00897, EC 2.5.1.47). Catalysed by cysteine synthase: cysK (CUC49_12445).

[Reaction sequence 3 (genes listed for only part of it)]
1. L-Methionine => S-Adenosyl-L-methionine. Orthophosphate + Diphosphate + S-Adenosyl-L-methionine <=> ATP + L-Methionine + H2O (R00177, EC 2.5.1.6). Catalysed by S-adenosylmethionine synthetase: metK (CUC49_15105).
2. S-Adenosyl-L-methionine => S-Adenosyl-L-homocysteine. Reaction R10404. No gene is listed for this step.
3. S-Adenosyl-L-homocysteine => S-Ribosyl-L-homocysteine. S-Adenosyl-L-homocysteine + H2O <=> S-Ribosyl-L-homocysteine + Adenine (R00194, EC 3.2.2.9). Catalysed by adenosylhomocysteine nucleosidase: CUC49_00780.
4. S-Ribosyl-L-homocysteine => L-Homocysteine. S-Ribosyl-L-homocysteine <=> (S)-4,5-Dihydroxypentane-2,3-dione + L-Homocysteine (R01291, EC 4.4.1.21). Catalysed by S-ribosylhomocysteine lyase: CUC49_13875.
5. L-Homocysteine => L-Cystathionine. Reaction R10305. No gene is listed for this step.
6. L-Cystathionine <=> L-Cysteine. Reaction R01001. No gene is listed for this step.

[Further reactions]
5'-Methylthioadenosine => 5-Methylthio-D-ribose. 5'-Methylthioadenosine + H2O <=> Adenine + 5-Methylthio-D-ribose (R01401, EC 3.2.2.9). Catalysed by adenosylhomocysteine nucleosidase: CUC49_00780.
5'-Methylthioadenosine => S-Methyl-5-thio-D-ribose 1-phosphate. 5'-Methylthioadenosine + Orthophosphate <=> Adenine + S-Methyl-5-thio-D-ribose 1-phosphate (R01402, EC 2.4.2.28). Catalysed by purine-nucleoside/S-methyl-5'-thioadenosine phosphorylase / adenosine deaminase: CUC49_13395.
4-Methylthio-2-oxobutanoic acid => L-Methionine. 4-Methylthio-2-oxobutanoic acid + L-Glutamate <=> L-Methionine + 2-Oxoglutarate (R07396, EC 2.6.1.57). Catalysed by aromatic-amino-acid transaminase: CUC49_20990.
S-Adenosyl-L-methionine => S-Adenosyl-L-homocysteine. S-Adenosyl-L-methionine + DNA cytosine <=> S-Adenosyl-L-homocysteine + 5-Methylcytosine in DNA (R04858, EC 2.1.1.37). Catalysed by DNA (cytosine-5)-methyltransferase 1: CUC49_10485, CUC49_15280.
L-Methionine => Methanethiol. L-Methionine + H2O <=> Methanethiol + Ammonia + 2-Oxobutanoate (R00654, EC 4.4.1.11). Catalysed by methionine-gamma-lyase: megL (CUC49_18215).
L-Homocysteine => L-Methionine. S-Methyl-L-methionine + L-Homocysteine <=> 2 L-Methionine (R11063, EC 2.1.1.10). Catalysed by homocysteine S-methyltransferase: CUC49_01510.
L-Homoserine => O-Acetyl-L-homoserine. Acetyl-CoA + L-Homoserine <=> CoA + O-Acetyl-L-homoserine (R01776, EC 2.3.1.31). Catalysed by homoserine O-succinyltransferase/O-acetyltransferase: CUC49_20715.
O-Acetyl-L-homoserine => L-Homocysteine. O-Acetyl-L-homoserine + Thiosulfate + Thioredoxin + H+ <=> L-Homocysteine + Sulfite + Thioredoxin disulfide + Acetate (R02026). Catalysed by cystathionine gamma-synthase: CUC49_20335.
O-Acetyl-L-homoserine => L-Cystathionine. O-Acetyl-L-homoserine + L-Cysteine <=> L-Cystathionine + Acetate (R03217, EC 2.5.1.48). Catalysed by cystathionine gamma-synthase: CUC49_20335.
O-Succinyl-L-homoserine => 2-Oxobutanoate. O-Succinyl-L-homoserine + H2O <=> 2-Oxobutanoate + Succinate + Ammonia (R00999, EC 2.5.1.48). Catalysed by cystathionine gamma-synthase: CUC49_20335.
2-Oxobutanoate <=> (S)-2-Aminobutanoate. (S)-2-Aminobutanoate + 2-Oxoglutarate <=> 2-Oxobutanoate + L-Glutamate (R10991, EC 2.6.1.42). Catalysed by branched-chain amino acid aminotransferase: CUC49_19465.
(S)-2-Aminobutanoate => gamma-L-Glutamyl-L-2-aminobutyrate. ATP + L-Glutamate + (S)-2-Aminobutanoate <=> ADP + Orthophosphate + gamma-L-Glutamyl-L-2-aminobutyrate (R10993, EC 6.3.2.2). Catalysed by glutamate---cysteine ligase: gshA (CUC49_13880).
O-Succinyl-L-homoserine => L-Homocysteine. O-Succinyl-L-homoserine + Hydrogen sulfide <=> L-Homocysteine + Succinate (R01288, EC 2.5.1.48). Catalysed by cystathionine gamma-synthase: CUC49_20335.
L-Cysteine <=> Pyruvate. L-Cysteine + H2O <=> Hydrogen sulfide + Pyruvate + Ammonia (R00782, EC 4.4.1.13, 4.4.1.28). Catalysed by cysteine-S-conjugate beta-lyase: CUC49_15590, CUC49_22550; cysteine-S-conjugate beta-lyase: CUC49_07365, CUC49_13610; L-cysteine desulfidase: CUC49_02000.
3-Sulfino-L-alanine => 3-Sulfinylpyruvate. 3-Sulfino-L-alanine + 2-Oxoglutarate <=> 3-Sulfinylpyruvate + L-Glutamate (R02619, EC 2.6.1.1). Catalysed by aspartate aminotransferase: CUC49_04375.
Mercaptopyruvate => Pyruvate. Mercaptopyruvate + Thioredoxin <=> Hydrogen sulfide + Pyruvate + Thioredoxin disulfide (R03105, EC 2.8.1.2). Catalysed by thiosulfate/3-mercaptopyruvate sulfurtransferase: CUC49_12990.
L-Cysteine <=> Mercaptopyruvate. L-Cysteine + 2-Oxoglutarate <=> Mercaptopyruvate + Glutamate (R00896, EC 2.6.1.1). Catalysed by aspartate aminotransferase: CUC49_04375.
L-Cysteate <=> 3-Sulfopyruvate. L-Cysteate + 2-Oxoglutarate <=> 3-Sulfopyruvate + L-Glutamate (R02433, EC 2.6.1.1). Catalysed by aspartate aminotransferase: CUC49_04375.
L-Cysteine <=> D-Cysteine (R00903, EC 5.1.1.10). Catalysed by amino-acid racemase: CUC49_14665; amino-acid racemase: CUC49_08305.
D-Cysteine => Pyruvate. D-Cysteine + H2O <=> Hydrogen sulfide + Ammonia + Pyruvate (R01874, EC 4.4.1.15). Catalysed by D-cysteine desulfhydrase: CUC49_10305.
L-Cystine => Thiocysteine. L-Cystine + H2O <=> Pyruvate + Ammonia + Thiocysteine (R02408, EC 4.4.1.13). Catalysed by cysteine-S-conjugate beta-lyase: CUC49_15590, CUC49_22550; cysteine-S-conjugate beta-lyase: CUC49_07365, CUC49_13610.
L-Serine => Dehydroalanine. L-Serine <=> Dehydroalanine + H2O (R00590, EC 4.3.1.17). Catalysed by L-serine dehydratase: CUC49_09525, CUC49_14410, CUC49_16170.
O-Phospho-L-serine <=> 3-Phosphonooxypyruvate. O-Phospho-L-serine + 2-Oxoglutarate <=> 3-Phosphonooxypyruvate + L-Glutamate (R04173, EC 2.6.1.52). Catalysed by phosphoserine aminotransferase: CUC49_04255.
3-Phosphonooxypyruvate <=> 3-Phospho-D-glycerate. 3-Phospho-D-glycerate + NAD+ <=> 3-Phosphonooxypyruvate + NADH + H+ (R01513, EC 1.1.1.95). Catalysed by D-3-phosphoglycerate dehydrogenase / 2-oxoglutarate reductase: CUC49_07745, CUC49_14960.
O-Phospho-L-serine => L-Cysteine. O-Phospho-L-serine + Hydrogen sulfide <=> L-Cysteine + Orthophosphate (R07274, EC 2.5.1.47). Catalysed by cysteine synthase: cysK.
O-Acetyl-L-serine => S-Sulfo-L-cysteine. O-Acetyl-L-serine + Thiosulfate <=> S-Sulfo-L-cysteine + Acetate (R03132, EC 2.5.1.144). Catalysed by S-sulfo-L-cysteine synthase (O-acetyl-L-serine-dependent): cysM (CUC49_12485).
L-Methionine S-oxide => L-Methionine. L-Methionine + Thioredoxin disulfide + H2O <=> L-Methionine S-oxide + Thioredoxin (R02025, EC 1.8.4.14). Catalysed by L-methionine (R)-S-oxide reductase: CUC49_09665.
(2R)-3-Sulfolactate <=> 3-Sulfopyruvate. (2R)-3-Sulfolactate + NAD+ <=> 3-Sulfopyruvate + NADH + H+ (R07136, EC 1.1.1.37). Catalysed by malate dehydrogenase: CUC49_16820.

This pathway is Cysteine and methionine metabolism - Citrobacter pasteurii.
KEGG pathway cpar00270
Class: Metabolism > Amino acid metabolism

[Modules complete in this genome]
Cysteine biosynthesis, serine => cysteine (M00021)
Methionine biosynthesis, aspartate => homoserine => methionine (M00017)
